One subsystem of 9913 (GEMsforTrophicLevels), a genome-scale metabolic model of Bos taurus: 18 reactions and 21 genes.

1. M4B Phosphoethanolaminyl Transferase, Endoplasmic Reticulum
   mem2emgacpail heparan sulfate + PE-LD pool -> 1,2-diacylglycerol-LD-PE pool + Mannosyl-3-(Phosphoethanolaminyl-Mannosyl)-Glucosaminyl-Acylphosphatidylinositol (M4A))  (endoplasmic reticulum)
   Genes: PIGG and PIGF
   Evidence: PMID 15208306, 15632136

2. M4A Transamidase, Endoplasmic Reticulum, EC 1.4.3.14
   glycophosphatidylinositol-(GPI)-anchored-protein-precursor + Mannosyl-3-(Phosphoethanolaminyl-Mannosyl)-Glucosaminyl-Acylphosphatidylinositol (M4A)) -> gpi_sig + Mannosyl-3-(Phosphoethanolaminyl-Mannosyl)-Glucosaminyl-Acylphosphatidylinositol-Protein (M4A)  (endoplasmic reticulum)
   Genes: PIGU and PIGS and GPAA1 and PIGK
   Evidence: PMID 10727241, 11483512, 12802054, 15208306, 9356492, 9468317

3. Phosphatidylinositol-3,4-Bisphosphate 4-Phosphatase, EC 3.1.3.66
   H2O + phosphatidylinositol-4,5-bisphosphate <-> 1-phosphatidyl-1D-myo-inositol-5-phosphate + Pi  (nucleus)
   Evidence: PMID 11756679, 7556092, 7567999, 9295334, 9356448

4. Phosphatidylinositol-3,4,5-Trisphosphate 3-Phosphatase, EC 3.1.3.67
   1-phosphatidyl-1D-myo-inositol-5-phosphate + H2O -> PI pool + Pi  (nucleus)
   Evidence: PMID 7556092, 9367831

5. Phosphatidylinositol 3-Kinase, EC 2.7.1.137
   1-phosphatidyl-1D-myo-inositol-5-phosphate + ATP -> ADP + H+ + phosphatidylinositol-3,5-bisphosphate  (nucleus)
   Genes: (PIK3C2A and PIK3C2B) or PIK3C2G
   Evidence: PMID 10358929, 11493657, 9043658, 9211928

6. 1-Phosphatidylinositol 4-Kinase, EC 2.7.1.67
   1-phosphatidyl-1D-myo-inositol-5-phosphate + ATP -> ADP + H+ + phosphatidylinositol-4,5-bisphosphate  (Golgi apparatus)
   Genes: PI4KB or PI4KA
   Evidence: PMID 10358929, 11493657, 7961848, 9211928

7. Phosphatidylinositol 3-Kinase, EC 2.7.1.137
   1-phosphatidyl-1D-myo-inositol-5-phosphate + ATP -> ADP + H+ + phosphatidylinositol-4,5-bisphosphate  (endoplasmic reticulum)
   Genes: PI4KB or PI4KA
   Evidence: PMID 10358929, 11493657, 9043658, 9211928

8. 1-Phosphatidylinositol-4-Phosphate 5-Kinase, EC 2.7.1.68
   ATP + 1-phosphatidyl-1D-myo-inositol-3-phosphate -> ADP + H+ + phosphatidylinositol-3,5-bisphosphate  (Golgi apparatus)
   Genes: PIP5K1C or PIP5K1A or PIP5K1B
   Evidence: PMID 10231032, 10358929, 11493657, 9211928

9. 1-Phosphatidylinositol-4-Phosphate 5-Kinase, EC 2.7.1.68
   ATP + phosphatidylinositol-3,5-bisphosphate -> ADP + H+ + phosphatidylinositol-3,4,5-trisphosphate  (Golgi apparatus)
   Genes: PIP5K1C or PIP5K1A or PIP5K1B
   Evidence: PMID 10231032, 10358929, 11493657, 9211928

10. 1-Phosphatidylinositol-4-Phosphate 5-Kinase, EC 2.7.1.68
   1-phosphatidyl-1D-myo-inositol-3-phosphate + ATP -> ADP + H+ + phosphatidylinositol-3,5-bisphosphate  (nucleus)
   Evidence: PMID 10231032, 10358929, 11493657, 9211928

11. 1-Phosphatidylinositol-4-Phosphate 5-Kinase, EC 2.7.1.68
   1-phosphatidyl-1D-myo-inositol-3-phosphate + ATP -> ADP + H+ + phosphatidylinositol-3,5-bisphosphate  (endoplasmic reticulum)
   Genes: PIP4K2C or PIP4K2B or PIP4K2A
   Evidence: PMID 10231032, 10358929, 11493657, 9211928

12. 1-Phosphatidylinositol-4-Phosphate 5-Kinase, EC 2.7.1.68
   ATP + phosphatidylinositol-3,5-bisphosphate -> ADP + H+ + phosphatidylinositol-3,4,5-trisphosphate  (endoplasmic reticulum)
   Genes: PIP4K2C or PIP4K2B or PIP4K2A
   Evidence: PMID 10231032, 10358929, 11493657, 9211928

13. Phosphatidylinositol-3,4,5-Trisphosphate 3-Phosphatase, EC 3.1.3.67
   H2O + phosphatidylinositol-3,4,5-trisphosphate <-> phosphatidylinositol-3,5-bisphosphate + Pi  (endoplasmic reticulum)
   Genes: LOC516736
   Evidence: PMID 7556092

14. Phospholipase D, EC 3.1.4.4
   H2O + PI pool -> H+ + inositol + phosphatidate-LD-PI pool  (cytosol)
   Genes: PLD2
   Evidence: PMID 3135804

15. Phospholipase D, EC 3.1.4.4
   H2O + PI pool -> H+ + inositol + phosphatidate-LD-PI pool  (Golgi apparatus)
   Genes: PLD1
   Evidence: PMID 3135804

16. Phospholipase D, EC 3.1.4.4
   H2O + PI pool -> H+ + inositol + phosphatidate-LD-PI pool  (endoplasmic reticulum)
   Genes: PLD1
   Evidence: PMID 3135804

17. Phosphatidylinositol-3,4-Bisphosphate 4-Phosphatase, EC 3.1.3.66
   H2O + phosphatidylinositol-4,5-bisphosphate <-> Pi + 1-phosphatidyl-1D-myo-inositol-5-phosphate  (mitochondria)
   Genes: OXSM
   Evidence: PMID 11756679, 7556092, 7567999, 9295334, 9356448

18. 1-Phosphatidylinositol 4-Kinase, EC 2.7.1.67
   ATP + 1-phosphatidyl-1D-myo-inositol-5-phosphate -> ADP + H+ + phosphatidylinositol-4,5-bisphosphate  (mitochondria)
   Genes: PI4KB or PI4KA
   Evidence: PMID 10358929, 11493657, 7961848, 9211928

Genes: PIGU, PIGS, GPAA1, PIGK, PIGG, PIGF, OXSM, PIP5K1C, PIP5K1A, PIP5K1B, PIP4K2C, PIP4K2B, PIP4K2A, PI4KB, PI4KA, PIK3C2A, PIK3C2B, PIK3C2G, LOC516736, PLD2, PLD1

Subsystem: Phosphatidylinositol phosphate metabolism